L-valine degradation in Silicimonas algicola

Class: Amino-acid degradation. Proteins placed by automatic annotation (unreviewed entries).

Member: 3-hydroxyisobutyrate dehydrogenase (EC 1.1.1.31). Genes: C8D95_107137 (A0A316G3G1)
  3-hydroxy-2-methylpropanoate + NAD(+) = 2-methyl-3-oxopropanoate + NADH + H(+) [RHEA:17681]
